A KEGG organism pathway
Organism: Exiguobacterium marinum (Prokaryotes > Bacteria > Bacilli > Exiguobacterium)
The steps and any description are KEGG's general ones. This genome's genes are matched to them by orthology.

[Reactions]
  Succinate semialdehyde => Succinate. Succinate semialdehyde + NAD+ + H2O <=> Succinate + NADH + H+ (R00713, EC 1.2.1.16). Catalysed by succinate-semialdehyde dehydrogenase / glutarate-semialdehyde dehydrogenase: PTI97_12710.
  Succinate semialdehyde => Succinate. Succinate semialdehyde + NADP+ + H2O <=> Succinate + NADPH + H+ (R00714, EC 1.2.1.16, 1.2.1.79). Catalysed by succinate-semialdehyde dehydrogenase / glutarate-semialdehyde dehydrogenase: PTI97_12710.
  L-Glutamate <=> Ammonia + 2-Oxoglutarate. L-Glutamate + NAD+ + H2O <=> 2-Oxoglutarate + Ammonia + NADH + H+ (R00243, EC 1.4.1.2). Catalysed by glutamate dehydrogenase: PTI97_05980.
  L-Glutamate <=> Ammonia + 2-Oxoglutarate. L-Glutamate + NADP+ + H2O <=> 2-Oxoglutarate + Ammonia + NADPH + H+ (R00248, EC 1.4.1.13). Catalysed by glutamate synthase (NADPH) large chain: gltB (PTI97_06625); glutamate synthase (NADPH) small chain: PTI97_06630.
  L-Glutamine + 2-Oxoglutarate => L-Glutamate. 2 L-Glutamate + NADP+ <=> L-Glutamine + 2-Oxoglutarate + NADPH + H+ (R00114, EC 1.4.1.13). Catalysed by glutamate synthase (NADPH) large chain: gltB; glutamate synthase (NADPH) small chain: PTI97_06630.
  L-Glutamate => L-Glutamine. ATP + L-Glutamate + Ammonia <=> ADP + Orthophosphate + L-Glutamine (R00253, EC 6.3.1.2). Catalysed by glutamine synthetase: PTI97_07220, glnA (PTI97_07760).
  L-Glutamine => Ammonia + L-Glutamate. L-Glutamine + H2O <=> L-Glutamate + Ammonia (R00256, EC 3.5.1.2, 6.3.5.5). Catalysed by glutaminase: glsA (PTI97_02250); carbamoyl-phosphate synthase large subunit: carB (PTI97_05350); carbamoyl-phosphate synthase small subunit: PTI97_05345; phosphoribosylformylglycinamidine synthase subunit PurQ / glutaminase: purQ (PTI97_02140).
  L-Glutamine => Carbamoyl phosphate. 2 ATP + L-Glutamine + HCO3- + H2O <=> 2 ADP + Orthophosphate + L-Glutamate + Carbamoyl phosphate (R00575, EC 6.3.5.5). Catalysed by carbamoyl-phosphate synthase large subunit: carB; carbamoyl-phosphate synthase small subunit: PTI97_05345.
  L-Glutamine => D-Glucosamine 6-phosphate. L-Glutamine + D-Fructose 6-phosphate <=> L-Glutamate + D-Glucosamine 6-phosphate (R00768, EC 2.6.1.16). Catalysed by glutamine---fructose-6-phosphate transaminase (isomerizing): glmS (PTI97_01935), glmS (PTI97_13325).
  L-Glutamine => 5-Phosphoribosylamine. 5-Phosphoribosylamine + Diphosphate + L-Glutamate <=> L-Glutamine + 5-Phospho-alpha-D-ribose 1-diphosphate + H2O (R01072, EC 2.4.2.14). Catalysed by amidophosphoribosyltransferase: purF (PTI97_02150).
  (S)-1-Pyrroline-5-carboxylate <=> L-Glutamate. (S)-1-Pyrroline-5-carboxylate + NAD+ + 2 H2O <=> L-Glutamate + NADH + H+ (R00707, EC 1.2.1.88). Catalysed by 1-pyrroline-5-carboxylate dehydrogenase: pruA (PTI97_10605).
  (S)-1-Pyrroline-5-carboxylate <=> L-Glutamate. (S)-1-Pyrroline-5-carboxylate + NADP+ + 2 H2O <=> L-Glutamate + NADPH + H+ (R00708, EC 1.2.1.88). Catalysed by 1-pyrroline-5-carboxylate dehydrogenase: pruA.
  Pyruvate => L-Alanine. L-Alanine + NAD+ + H2O <=> Pyruvate + Ammonia + NADH + H+ (R00396, EC 1.4.1.1). Catalysed by alanine dehydrogenase: ald (PTI97_01095).
  L-Aspartate <=> Oxaloacetate. L-Aspartate + 2-Oxoglutarate <=> Oxaloacetate + L-Glutamate (R00355, EC 2.6.1.1). Catalysed by aspartate aminotransferase: PTI97_06185.
  L-Aspartate => Oxaloacetate. L-Aspartate + H2O + Oxygen <=> Oxaloacetate + Ammonia + Hydrogen peroxide (R00357, EC 1.4.3.16). Catalysed by L-aspartate oxidase: PTI97_04515.
  L-Aspartate => L-Asparagine. ATP + L-Aspartate + Ammonia <=> AMP + Diphosphate + L-Asparagine (R00483, EC 6.3.1.1). Catalysed by aspartate--ammonia ligase: asnA (PTI97_02655).
  L-Asparagine => L-Aspartate. L-Asparagine + H2O <=> L-Aspartate + Ammonia (R00485, EC 3.5.1.1). Catalysed by L-asparaginase: PTI97_05990.
  L-Aspartate => N6-(1,2-Dicarboxyethyl)-AMP. GTP + IMP + L-Aspartate <=> GDP + Orthophosphate + N6-(1,2-Dicarboxyethyl)-AMP (R01135, EC 6.3.4.4). Catalysed by adenylosuccinate synthase: PTI97_14350.
  N6-(1,2-Dicarboxyethyl)-AMP => Fumarate. N6-(1,2-Dicarboxyethyl)-AMP <=> Fumarate + AMP (R01083, EC 4.3.2.2). Catalysed by adenylosuccinate lyase: purB (PTI97_02125).
  L-Aspartate => N-Carbamoyl-L-aspartate. Carbamoyl phosphate + L-Aspartate <=> Orthophosphate + N-Carbamoyl-L-aspartate (R01397, EC 2.1.3.2). Catalysed by aspartate carbamoyltransferase catalytic subunit: PTI97_05335.
  L-Aspartate => N-(L-Arginino)succinate. ATP + L-Citrulline + L-Aspartate <=> AMP + Diphosphate + N-(L-Arginino)succinate (R01954, EC 6.3.4.5). Catalysed by argininosuccinate synthase: PTI97_07560.
  N-(L-Arginino)succinate => Fumarate. N-(L-Arginino)succinate <=> Fumarate + L-Arginine (R01086, EC 4.3.2.1). Catalysed by argininosuccinate lyase: argH (PTI97_07565).

Name of this pathway: Alanine, aspartate and glutamate metabolism - Exiguobacterium marinum
KEGG pathway emm00250
Class: Metabolism > Amino acid metabolism
